Pathway: beta-Alanine metabolism - Candidatus Nanopelagicus limnae
KEGG pathway abam00410
Organism: Candidatus Nanopelagicus limnae (Prokaryotes > Bacteria > Actinomycetota > Nanopelagicus)
The steps and any description are KEGG's general ones. This genome's genes are matched to them by orthology.
Class: Metabolism > Metabolism of other amino acids

## Reactions
  3-Oxopropanoate => Acetyl-CoA. 3-Oxopropanoate + CoA + NAD+ <=> Acetyl-CoA + CO2 + NADH + H+ (R00705, EC 1.2.1.18, 1.2.1.27). Catalysed by malonate-semialdehyde dehydrogenase (acetylating) / methylmalonate-semialdehyde dehydrogenase: mmsA (B1s21122_01465).
  3-Oxopropanoate => Acetyl-CoA. 3-Oxopropanoate + CoA + NADP+ <=> Acetyl-CoA + CO2 + NADPH + H+ (R00706, EC 1.2.1.18). Catalysed by malonate-semialdehyde dehydrogenase (acetylating) / methylmalonate-semialdehyde dehydrogenase: mmsA.
  beta-Alanine <=> 3-Oxopropanoate. beta-Alanine + 2-Oxoglutarate <=> 3-Oxopropanoate + L-Glutamate (R00908, EC 2.6.1.19, 2.6.1.55). Catalysed by 4-aminobutyrate aminotransferase / (S)-3-amino-2-methylpropionate transaminase / 5-aminovalerate transaminase: gabT (B1s21122_04445); taurine---2-oxoglutarate transaminase: B1s21122_01470.
  beta-Alanine => Pantothenate. ATP + (R)-Pantoate + beta-Alanine <=> AMP + Diphosphate + Pantothenate (R02473, EC 6.3.2.1). Catalysed by pantoate--beta-alanine ligase: B1s21122_00455.
  3-Aminopropanal => beta-Alanine. 3-Aminopropanal + NAD+ + H2O <=> beta-Alanine + NADH + H+ (R00904, EC 1.2.1.3). Catalysed by aldehyde dehydrogenase (NAD+): B1s21122_01175.
  4-Aminobutyraldehyde => 4-Aminobutanoate. 4-Aminobutyraldehyde + NAD+ + H2O <=> 4-Aminobutanoate + NADH + H+ (R02549, EC 1.2.1.3). Catalysed by aldehyde dehydrogenase (NAD+): B1s21122_01175.
